23S rRNA modification in Nitrospira defluvii

Genome GCA_000196815.1 (Other_Bacteria); 4 of 12 orthologous groups present.

- RlmK, 23S rRNA G2069 N7-methylase RlmK or C1962 C5-methylase RlmI (COG1092; EC 2.1.1.264): NIDE1670 (CBK41405.1, 434 aa)
  guanosine(2069) in 23S rRNA + S-adenosyl-L-methionine = N(2)-methylguanosine(2069) in 23S rRNA + S-adenosyl-L-homocysteine + H(+)
- RlmL, 23S rRNA G2445 N2-methylase RlmL (COG0116; EC 2.1.1.173): NIDE1893 (CBK41619.1, 389 aa)
  guanosine(2445) in 23S rRNA + S-adenosyl-L-methionine = N(2)-methylguanosine(2445) in 23S rRNA + S-adenosyl-L-homocysteine + H(+)
- RlmN, 23S rRNA A2503 and tRNA A37 adenine C2-methylase RlmN (COG0820; EC 2.1.1.192): NIDE3728 (CBK43406.1, 366 aa)
  (1) adenosine(2503) in 23S rRNA + 2 reduced [2Fe-2S]-[ferredoxin] + 2 S-adenosyl-L-methionine = 2-methyladenosine(2503) in 23S rRNA + 5'-deoxyadenosine + L-methionine + 2 oxidized [2Fe-2S]-[ferredoxin] + S-adenosyl-L-homocysteine. (2) adenosine(37) in tRNA + 2 reduced [2Fe-2S]-[ferredoxin] + 2 S-adenosyl-L-methionine = 2-methyladenosine(37) in tRNA + 5'-deoxyadenosine + L-methionine + 2 oxidized [2Fe-2S]-[ferredoxin] + S-adenosyl-L-homocysteine
- RluA, 23S rRNA- or tRNA-specific pseudouridine synthase RluA (COG0564; EC 5.4.99.28;EC 5.4.99.29): NIDE0376 (CBK40155.1, 320 aa), NIDE0379 (CBK40157.1, 321 aa)
  uridine(32) in tRNA = pseudouridine(32) in tRNA; uridine(746) in 23S rRNA = pseudouridine(746) in 23S rRNA
Not found in this genome: RlmE (COG0293), RlmF (COG3129), RlmH (COG1576), RlmJ (COG2961), RlmM (COG2933), RlhA (COG0826), MrnC (COG1939), YhaM (COG3481)
